Organism: Populus trichocarpa
Source: MapMan bin assignment (PLAZA 5.0)

Genes assigned to this bin (2):
- LOC7477106 (uncharacterized LOC7477106)
- LOC7456930 (uncharacterized LOC7456930)

MapMan bin: Protein biosynthesis > mRNA quality control > Exon Junction complex (EJC) > peripheral components > component ACINUS
Identifier: 17.3.1.2.4
Parent bin: Protein biosynthesis > mRNA quality control > Exon Junction complex (EJC) > peripheral components
